Organism: Homo sapiens
Evidence: text mining, prediction, high-throughput screens or automatic expansion of pathway diagrams; not curated as such by hand

Text-mined or predicted regulation:
- TP53 (Cellular tumor antigen p53) induces transcription of [this gene product] [ExTRI; PMID 17317670]
- Transcription factors without a cited paper, each regulates transcription of [this gene product]: CTCF, E2F4, EGR1, ETS1, FOS, MITF, TFAP2C [PAZAR, DoRothEA confidence D]; E2F1 [HOCOMOCO, PAZAR, DoRothEA confidence C]; RFX5 [ENCODE-proximal]

Target: TSPYL2
Identifier: Q9H2G4
Protein name: Testis-specific Y-encoded-like protein 2